(R)-pantothenate biosynthesis in Candidatus Planktophila sulfonica

Class: Cofactor biosynthesis. Proteins placed by automatic annotation (unreviewed entries).

Sub-pathway: (R)-pantoate from 3-methyl-2-oxobutanoate
Step 1 of 2: 3-methyl-2-oxobutanoate hydroxymethyltransferase (EC 2.1.2.11). Genes: panB (A1sIA56_01645, A0A249KFR5)
  (6R)-5,10-methylene-5,6,7,8-tetrahydrofolate + 3-methyl-2-oxobutanoate + H2O = 2-dehydropantoate + (6S)-5,6,7,8-tetrahydrofolate [RHEA:11824]

Sub-pathway: (R)-pantothenate from (R)-pantoate and beta-alanine
Step 1 of 1: pantoate--beta-alanine ligase (AMP-forming) (EC 6.3.2.1). Genes: panC (A1sIA56_06080, A0A249KI05)
  (R)-pantoate + beta-alanine + ATP = (R)-pantothenate + AMP + diphosphate + H(+) [RHEA:10912]
